# Secondary metabolism > betaines > glycinebetaine biosynthesis > betaine-aldehyde dehydrogenase

Organism: Beta vulgaris subsp. vulgaris
Source: MapMan bin assignment (MapMan store resource 534)

Genes assigned to this bin (2):
- bv5_116230_ntjn
- bv5_116250_aodi

Identifier: 9.3.1.2
Parent bin: Secondary metabolism > betaines > glycinebetaine biosynthesis
